EMBL GEMs Catenovulum agarivorans YM01: Transport, Outer Membrane Porin
Organism: Catenovulum agarivorans YM01
133 reactions and 4 genes.
The model file names no subsystems; reactions are grouped by the subsystem or pathway that their identifiers have in BiGG, VMH, KEGG or MetaCyc, so a group may be only a fragment of its pathway.

1. Dihydroxyphenylacetaldehyde transport via diffusion (extracellular to periplasm)
   3,4-Dihydroxyphenylacetaldehyde [extracellular space] <=> 3,4-Dihydroxyphenylacetaldehyde [periplasm]
   Genes: WP_016957227.1

2. LalaDgluMdap (tripeptide) transport via diffusion (extracellular to periplasm)
   L-alanine-D-glutamate-meso-2,6-diaminoheptanedioate [extracellular space] <=> L-alanine-D-glutamate-meso-2,6-diaminoheptanedioate [periplasm]
   Genes: WP_016957227.1

3. 4-aminobutyrate transport via diffusion (extracellular to periplasm)
   4-Aminobutanoate [extracellular space] <=> 4-Aminobutanoate [periplasm]
   Genes: WP_016957227.1

4. Acetaldehyde transport via diffusion (extracellular to periplasm)
   Acetaldehyde [extracellular space] <=> Acetaldehyde [periplasm]
   Genes: WP_016957227.1

5. Acetate transport via diffusion (extracellular to periplasm)
   Acetate [extracellular space] <=> Acetate [periplasm]
   Genes: WP_016954761.1 or WP_016957227.1

6. Agmatine transport via diffusion (extracellular to periplasm)
   Agmatine [extracellular space] <=> Agmatine [periplasm]
   Genes: WP_016957227.1

7. D-alanyl-D-alanine (DalaDala) transport via diffusion (extracellular to periplasm)
   D-Alanyl-D-alanine [extracellular space] <=> D-Alanyl-D-alanine [periplasm]
   Genes: WP_016957227.1

8. L-alanine transport via diffusion (extracellular to periplasm)
   L-Alanine [extracellular space] <=> L-Alanine [periplasm]
   Genes: WP_016957227.1

9. GlcNAc-anhMurNAc transport via diffusion (extracellular to periplasm)
   N-Acetyl-D-glucosamine(anhydrous)N-Acetylmuramic acid [extracellular space] <=> N-Acetyl-D-glucosamine(anhydrous)N-Acetylmuramic acid [periplasm]
   Genes: WP_016957227.1

10. L-arabinose transport via diffusion (extracellular to periplasm)
   L-Arabinose [extracellular space] <=> L-Arabinose [periplasm]
   Genes: WP_016957227.1

11. L-arginine transport via diffusion (extracellular to periplasm)
   L-Arginine [extracellular space] <=> L-Arginine [periplasm]
   Genes: WP_016957227.1

12. L-asparagine transport via diffusion (extracellular to periplasm)
   L-Asparagine [extracellular space] <=> L-Asparagine [periplasm]
   Genes: WP_016957227.1

13. Arsenite transport via diffusion (extracellular to periplasm)
   Arsenite [extracellular space] <=> Arsenite [periplasm]
   Genes: WP_016957227.1

14. L-aspartate transport via diffusion (extracellular to periplasm)
   L-Aspartate [extracellular space] <=> L-Aspartate [periplasm]
   Genes: WP_016957227.1

15. Butyrate transport via diffusion (extracellular to periplasm)
   Butyrate (n-C4:0) [extracellular space] <=> Butyrate (n-C4:0) [periplasm]
   Genes: WP_016954761.1 or WP_016957227.1

16. Calcium (Ca+2) transport via diffusion (extracellular to periplasm), EC 3.6.3.8
   Calcium [extracellular space] <=> Calcium [periplasm]
   Genes: WP_016954761.1 or WP_016957227.1

17. Cadmium (Cd+2) transport via diffusion (extracellular to periplasm)
   Cadmium [extracellular space] <=> Cadmium [periplasm]
   Genes: WP_016954761.1 or WP_016957227.1

18. Choline transport via diffusion (extracellular to periplasm)
   Choline [extracellular space] <=> Choline [periplasm]
   Genes: WP_016957227.1

19. Cellobiose transport transport via diffusion extracellular to periplasm
   Cellobiose [extracellular space] <=> Cellobiose [periplasm]
   Genes: WP_016954048.1

20. Cellobiose transport via permease
   Cellobiose [periplasm] => Cellobiose [cytosol]

21. Chloride (Cl-1) transport via diffusion (extracellular to periplasm)
   Chloride [extracellular space] <=> Chloride [periplasm]
   Genes: WP_016954761.1 or WP_016957227.1

22. Chloramphenicol transport via diffusion (extracellular to periplasm)
   Chloramphenicol [extracellular space] <=> Chloramphenicol [periplasm]

23. CO2 transport via diffusion (extracellular to periplasm)
   CO2 [extracellular space] <=> CO2 [periplasm]
   Genes: WP_016954761.1 or WP_016957227.1

24. Cobalt (Co+2) transport via diffusion (extracellular to periplasm)
   Co2+ [extracellular space] <=> Co2+ [periplasm]
   Genes: WP_016954761.1 or WP_016957227.1

25. Copper (Cu+2) transport via diffusion (extracellular to periplasm)
   Cu2+ [extracellular space] <=> Cu2+ [periplasm]
   Genes: WP_016954761.1 or WP_016957227.1

26. Cytidine transport via diffusion (extracellular to periplasm)
   Cytidine [extracellular space] <=> Cytidine [periplasm]
   Genes: WP_016957227.1

27. D-Alanine transport via diffusion (extracellular to periplasm)
   D-Alanine [extracellular space] <=> D-Alanine [periplasm]
   Genes: WP_016957227.1

28. 1,5-Diaminopentane transport via diffusion (extracellular to periplasm)
   1,5-Diaminopentane [extracellular space] <=> 1,5-Diaminopentane [periplasm]
   Genes: WP_016957227.1

29. D-arabinose transport via diffusion (extracellular to periplasm)
   D Arabinose [extracellular space] <=> D Arabinose [periplasm]
   Genes: WP_016954048.1

30. Decanoate transport via diffusion (extracellular to periplasm)
   Decanoate (n-C10:0) [extracellular space] <=> Decanoate (n-C10:0) [periplasm]
   Genes: WP_016957227.1

31. Dihydroxyacetone transport via diffusion (extracellular to periplasm)
   Dihydroxyacetone [extracellular space] <=> Dihydroxyacetone [periplasm]
   Genes: WP_016957227.1

32. D-lactate transport via diffusion (extracellular to periplasm)
   D-Lactate [extracellular space] <=> D-Lactate [periplasm]
   Genes: WP_016957227.1

33. Dimethyl sulfoxide transport via diffusion (extracellular to periplasm)
   Dimethyl sulfoxide [extracellular space] <=> Dimethyl sulfoxide [periplasm]
   Genes: WP_016957227.1

34. Dimethyl sulfide transport via diffusion (extracellular to periplasm)
   Dimethyl sulfide [extracellular space] <=> Dimethyl sulfide [periplasm]
   Genes: WP_016957227.1

35. Dopamine transport via diffusion (extracellular to periplasm)
   Dopamine [extracellular space] <=> Dopamine [periplasm]
   Genes: WP_016957227.1

36. Doxorubicin transport via diffusion (extracellular to periplasm)
   Doxorubicin [extracellular space] <=> Doxorubicin [periplasm]

37. Ethanol transport via diffusion (extracellular to periplasm)
   Ethanol [extracellular space] <=> Ethanol [periplasm]
   Genes: WP_016954761.1 or WP_016957227.1

38. Formaldehyde transport via diffusion (extracellular to periplasm)
   Formaldehyde [extracellular space] <=> Formaldehyde [periplasm]
   Genes: WP_016957227.1

39. Iron (II) transport via diffusion (extracellular to periplasm)
   Fe2+ [extracellular space] <=> Fe2+ [periplasm]
   Genes: WP_016954761.1 or WP_016957227.1

40. Iron (III) transport via diffusion (extracellular to periplasm)
   Fe3+ [extracellular space] <=> Fe3+ [periplasm]
   Genes: WP_016954761.1 or WP_016957227.1

41. Formate transport via diffusion (extracellular to periplasm)
   Formate [extracellular space] <=> Formate [periplasm]
   Genes: WP_016954761.1 or WP_016957227.1

42. D-fructose transport via diffusion (extracellular to periplasm)
   D-Fructose [extracellular space] <=> D-Fructose [periplasm]
   Genes: WP_016957227.1

43. Fumarate transport via diffusion (extracellular to periplasm)
   Fumarate [extracellular space] <=> Fumarate [periplasm]
   Genes: WP_016957227.1

44. Fusidic acid transport via diffusion (extracellular to periplasm)
   Fusidic acid [extracellular space] <=> Fusidic acid [periplasm]

45. Glycero-3-phosphocholine transport via diffusion (extracellular to periplasm)
   Sn-Glycero-3-phosphocholine [extracellular space] <=> Sn-Glycero-3-phosphocholine [periplasm]
   Genes: WP_016957227.1

46. Glycero-3-phosphoethanolamine transport via diffusion (extracellular to periplasm)
   Sn-Glycero-3-phosphoethanolamine [extracellular space] <=> Sn-Glycero-3-phosphoethanolamine [periplasm]
   Genes: WP_016957227.1

47. Glycerophoglycerol transport via diffusion (extracellular to periplasm)
   Glycerophosphoglycerol [extracellular space] <=> Glycerophosphoglycerol [periplasm]
   Genes: WP_016957227.1

48. Glycero-3-phospho-1-inositol transport via diffusion (extracellular to periplasm)
   Sn-Glycero-3-phospho-1-inositol [extracellular space] <=> Sn-Glycero-3-phospho-1-inositol [periplasm]
   Genes: WP_016957227.1

49. Glycerophosphserine transport via diffusion (extracellular to periplasm)
   Glycerophosphoserine [extracellular space] <=> Glycerophosphoserine [periplasm]
   Genes: WP_016957227.1

50. Beta D-galactose transport via diffusion (extracellular to periplasm)
   Beta D-Galactose [extracellular space] <=> Beta D-Galactose [periplasm]
   Genes: WP_016957227.1

51. D-galactonate transport via diffusion (extracellular to periplasm)
   D-Galactonate [extracellular space] <=> D-Galactonate [periplasm]
   Genes: WP_016957227.1

52. D-galactose transport via diffusion (extracellular to periplasm)
   D-Galactose [extracellular space] <=> D-Galactose [periplasm]
   Genes: WP_016957227.1

53. Galactitol transport via diffusion (extracellular to periplasm)
   Galactitol [extracellular space] <=> Galactitol [periplasm]
   Genes: WP_016957227.1

54. D-galacturonate transport via diffusion (extracellular to periplasm)
   D-Galacturonate [extracellular space] <=> D-Galacturonate [periplasm]
   Genes: WP_016954761.1 or WP_016957227.1

55. D-gluconate transport via diffusion (extracellular to periplasm)
   D-Gluconate [extracellular space] <=> D-Gluconate [periplasm]
   Genes: WP_016957227.1

56. Glucose transport via diffusion (extracellular to periplasm)
   D-Glucose [extracellular space] <=> D-Glucose [periplasm]
   Genes: WP_016957227.1

57. D-glucuronat transport via diffusion (extracellular to periplasm)
   D-Glucuronate [extracellular space] <=> D-Glucuronate [periplasm]
   Genes: WP_016954761.1 or WP_016957227.1

58. L-glutamine transport via diffusion (extracellular to periplasm)
   L-Glutamine [extracellular space] <=> L-Glutamine [periplasm]
   Genes: WP_016957227.1

59. L-glutamate transport via diffusion (extracellular to periplasm)
   L-Glutamate [extracellular space] <=> L-Glutamate [periplasm]
   Genes: WP_016957227.1

60. Glycine betaine transport via diffusion (extracellular to periplasm)
   Glycine betaine [extracellular space] <=> Glycine betaine [periplasm]
   Genes: WP_016957227.1

61. Glycerol-2-phosphate transport via diffusion (extracellular to periplasm)
   Glycerol 2-phosphate [extracellular space] <=> Glycerol 2-phosphate [periplasm]
   Genes: WP_016957227.1

62. Glycerol-3-phosphate transport via diffusion (extracellular to periplasm)
   Glycerol 3-phosphate [extracellular space] <=> Glycerol 3-phosphate [periplasm]
   Genes: WP_016957227.1

63. Glycolate transport via diffusion (extracellular to periplasm)
   Glycolate [extracellular space] <=> Glycolate [periplasm]
   Genes: WP_016957227.1

64. Glycerol transport via diffusion (extracellular to periplasm)
   Glycerol [extracellular space] <=> Glycerol [periplasm]
   Genes: WP_016954761.1 or WP_016957227.1

65. Glycine transport via diffusion (extracellular to periplasm)
   Glycine [extracellular space] <=> Glycine [periplasm]
   Genes: WP_016957227.1

66. Hydrogen peroxide transport via diffusion (external)
   Hydrogen peroxide [extracellular space] <=> Hydrogen peroxide [periplasm]
   Genes: WP_016957227.1

67. H2O transport via diffusion (extracellular to periplasm)
   H2O [extracellular space] <=> H2O [periplasm]
   Genes: WP_016954761.1 or WP_016955694.1 or WP_016957227.1 (can also be spontaneous)

68. H2s transport via diffusion (extracellular to periplasm)
   Hydrogen sulfide [extracellular space] <=> Hydrogen sulfide [periplasm]
   Genes: WP_016957227.1

69. Hydrogen transport via diffusion (extracellular to periplasm)
   H2 [extracellular space] <=> H2 [periplasm]
   Genes: WP_016954761.1 or WP_016957227.1

70. L-histidine transport via diffusion (extracellular to periplasm)
   L-Histidine [extracellular space] <=> L-Histidine [periplasm]
   Genes: WP_016957227.1

71. Proton transport via diffusion (extracellular to periplasm)
   H+ [extracellular space] <=> H+ [periplasm]
   Genes: WP_016954761.1 or WP_016957227.1

72. Hexanoate transport via diffusion (extracellular to periplasm)
   Hexanoate (n-C6:0) [extracellular space] <=> Hexanoate (n-C6:0) [periplasm]
   Genes: WP_016957227.1

73. Hypoxanthine transport via diffusion (extracellular to periplasm)
   Hypoxanthine [extracellular space] <=> Hypoxanthine [periplasm]
   Genes: WP_016954761.1 or WP_016957227.1

74. L-isoleucine transport via diffusion (extracellular to periplasm)
   L-Isoleucine [extracellular space] <=> L-Isoleucine [periplasm]
   Genes: WP_016954761.1 or WP_016957227.1

75. Indole transport via diffusion (extracellular to periplasm)
   Indole [extracellular space] <=> Indole [periplasm]
   Genes: WP_016957227.1

76. Inositol transport via diffusion (extracellular to periplasm)
   Myo-Inositol [extracellular space] <=> Myo-Inositol [periplasm]
   Genes: WP_016957227.1

77. Potassium transport via diffusion (extracellular to periplasm)
   Potassium [extracellular space] <=> Potassium [periplasm]
   Genes: WP_016954761.1 or WP_016957227.1

78. Lactose transport via diffusion (extracellular to periplasm)
   Lactose [extracellular space] <=> Lactose [periplasm]
   Genes: WP_016957227.1

79. L-leucine transport via diffusion (extracellular to periplasm)
   L-Leucine [extracellular space] <=> L-Leucine [periplasm]
   Genes: WP_016954761.1 or WP_016957227.1

80. L-lactate transport via diffusion (extracellular to periplasm)
   L-Lactate [extracellular space] <=> L-Lactate [periplasm]
   Genes: WP_016957227.1

81. L-lysine transport via diffusion (extracellular to periplasm)
   L-Lysine [extracellular space] <=> L-Lysine [periplasm]
   Genes: WP_016954761.1 or WP_016957227.1

82. L-Lyxose transport via diffusion (extracellular to periplasm)
   L-Lyxose [extracellular space] <=> L-Lyxose [periplasm]
   Genes: WP_016957227.1

83. D-Malate transport via diffusion (extracellular to periplasm)
   D-Malate [extracellular space] <=> D-Malate [periplasm]
   Genes: WP_016957227.1

84. Malate transport via diffusion (extracellular to periplasm)
   L-Malate [extracellular space] <=> L-Malate [periplasm]
   Genes: WP_016957227.1

85. Melibiose transport via diffusion (extracellular to periplasm)
   Melibiose [extracellular space] <=> Melibiose [periplasm]
   Genes: WP_016957227.1

86. Methanol transport via diffusion (extracellular to periplasm)
   Methanol [extracellular space] <=> Methanol [periplasm]
   Genes: WP_016954761.1

87. Magnesium (Mg+2) transport via diffusion (extracellular to periplasm)
   Magnesium [extracellular space] <=> Magnesium [periplasm]
   Genes: WP_016954761.1 or WP_016957227.1

88. Minocycline transport via diffusion (extracellular to periplasm)
   Minocycline [extracellular space] <=> Minocycline [periplasm]

89. Manganese (Mn+2) transport via diffusion (extracellular to periplasm)
   Mn2+ [extracellular space] <=> Mn2+ [periplasm]
   Genes: WP_016954761.1 or WP_016957227.1

90. Molybdate transport via diffusion (extracellular to periplasm)
   Molybdate [extracellular space] <=> Molybdate [periplasm]
   Genes: WP_016954761.1 or WP_016957227.1

91. Nitrious oxide transport via diffusion (extracellular to periplasm)
   Nitrous oxide [extracellular space] <=> Nitrous oxide [periplasm]
   Genes: WP_016957227.1

92. Nicotinic acid transport via diffusion (extracellular to periplasm)
   Nicotinate [extracellular space] <=> Nicotinate [periplasm]
   Genes: WP_016957227.1

93. Sodium transport via diffusion (extracellular to periplasm)
   Sodium [extracellular space] <=> Sodium [periplasm]
   Genes: WP_016954761.1 or WP_016957227.1

94. Ammonia transport via diffusion (extracellular to periplasm)
   Ammonium [extracellular space] <=> Ammonium [periplasm]
   Genes: WP_016954761.1 or WP_016957227.1 (can also be spontaneous)

95. Nickel transport via diffusion (extracellular to periplasm)
   Nickel [extracellular space] <=> Nickel [periplasm]
   Genes: WP_016954761.1 or WP_016957227.1

96. NMN transport via diffusion (extracellular to periplasm)
   NMN [extracellular space] <=> NMN [periplasm]
   Genes: WP_016957227.1

97. Nitrite transport via diffusion (extracellular to periplasm)
   Nitrite [extracellular space] <=> Nitrite [periplasm]
   Genes: WP_016954761.1 or WP_016957227.1

98. Nitrate transport via diffusion (extracellular to periplasm)
   Nitrate [extracellular space] <=> Nitrate [periplasm]
   Genes: WP_016954761.1 or WP_016957227.1

99. Nitric oxide transport via diffusion (extracellular to periplasm)
   Nitric oxide [extracellular space] <=> Nitric oxide [periplasm]
   Genes: WP_016957227.1

100. Oxygen transport via diffusion (extracellular to periplasm)
   O2 [extracellular space] <=> O2 [periplasm]
   Genes: WP_016957227.1

101. Octanoate transport via diffusion (extracellular to periplasm)
   Octanoate (n-C8:0) [extracellular space] <=> Octanoate (n-C8:0) [periplasm]
   Genes: WP_016957227.1

102. Ornithine transport via diffusion (extracellular to periplasm)
   Ornithine [extracellular space] <=> Ornithine [periplasm]
   Genes: WP_016957227.1

103. Phenethylacetaldehyde transport via diffusion (extracellular to periplasm)
   Phenylacetaldehyde [extracellular space] <=> Phenylacetaldehyde [periplasm]
   Genes: WP_016957227.1

104. Phosphate transport via diffusion (extracellular to periplasm)
   Phosphate [extracellular space] <=> Phosphate [periplasm]
   Genes: WP_016954761.1 or WP_016957227.1

105. Propionate transport via diffusion
   Propionate (n-C3:0) [extracellular space] <=> Propionate (n-C3:0) [periplasm]
   Genes: WP_016954761.1 or WP_016957227.1

106. 3-phenylpropionate transport via diffusion (extracellular to periplasm)
   Phenylpropanoate [extracellular space] <=> Phenylpropanoate [periplasm]
   Genes: WP_016957227.1

107. L-Prolinylglycine transport via diffusion (extracellular to periplasm)
   L-Prolinylglycine [extracellular space] <=> L-Prolinylglycine [periplasm]
   Genes: WP_016957227.1

108. L-proline transport via diffusion (extracellular to periplasm)
   L-Proline [extracellular space] <=> L-Proline [periplasm]
   Genes: WP_016957227.1

109. Putrescine transport via diffusion (extracellular to periplasm)
   Putrescine [extracellular space] <=> Putrescine [periplasm]
   Genes: WP_016957227.1

110. Pyruvate transport via diffusion (extracellular to periplasm)
   Pyruvate [extracellular space] <=> Pyruvate [periplasm]
   Genes: WP_016954761.1 or WP_016957227.1

111. Raffinose transport transport via diffusion extracellular to periplasm
   Raffinose [extracellular space] <=> Raffinose [periplasm]
   Genes: WP_016954048.1

112. L-rhamnose transport via diffusion (extracellular to periplasm)
   L-Rhamnose [extracellular space] <=> L-Rhamnose [periplasm]
   Genes: WP_016957227.1

113. L-serine transport via diffusion (extracellular to periplasm)
   L-Serine [extracellular space] <=> L-Serine [periplasm]
   Genes: WP_016957227.1

114. Sulfite transport via diffusion (extracellular to periplasm)
   Sulfite [extracellular space] <=> Sulfite [periplasm]
   Genes: WP_016954761.1 or WP_016957227.1

115. Sulfate transport via diffusion (extracellular to periplasm)
   Sulfate [extracellular space] <=> Sulfate [periplasm]
   Genes: WP_016954761.1 or WP_016957227.1

116. Spermidine transport via diffusion (extracellular to periplasm)
   Spermidine [extracellular space] <=> Spermidine [periplasm]
   Genes: WP_016957227.1

117. Succinate transport via diffusion (extracellular to periplasm)
   Succinate [extracellular space] <=> Succinate [periplasm]
   Genes: WP_016957227.1

118. Tartrate transport via diffusion (extracellular to periplasm)
   L-tartrate [extracellular space] <=> L-tartrate [periplasm]
   Genes: WP_016957227.1

119. Taurine transport via diffusion (extracellular to periplasm)
   Taurine [extracellular space] <=> Taurine [periplasm]
   Genes: WP_016954761.1 or WP_016957227.1

120. Thymidine transport via diffusion (extracellular to periplasm)
   Thymidine [extracellular space] <=> Thymidine [periplasm]
   Genes: WP_016957227.1

121. L-threonine transport via diffusion (extracellular to periplasm)
   L-Threonine [extracellular space] <=> L-Threonine [periplasm]
   Genes: WP_016957227.1

122. Trimethylamine N-oxide transport via diffusion (extracellular to periplasm)
   Trimethylamine N-oxide [extracellular space] <=> Trimethylamine N-oxide [periplasm]
   Genes: WP_016957227.1

123. Trimethylamine transport via diffusion (extracellular to periplasm)
   Trimethylamine [extracellular space] <=> Trimethylamine [periplasm]
   Genes: WP_016957227.1

124. Trehalose transport via diffusion (extracellular to periplasm)
   Trehalose [extracellular space] <=> Trehalose [periplasm]
   Genes: WP_016957227.1

125. Thiosulfate transport via diffusion (extracellular to periplasm)
   Thiosulfate [extracellular space] <=> Thiosulfate [periplasm]
   Genes: WP_016954761.1 or WP_016957227.1

126. Tetracycline transport via diffusion (extracellular to periplasm)
   Tetracycline [extracellular space] <=> Tetracycline [periplasm]

127. L-tyrosine transport via diffusion (extracellular to periplasm)
   L-Tyrosine [extracellular space] <=> L-Tyrosine [periplasm]
   Genes: WP_016957227.1

128. Urea transport via diffusion (extracellular to periplasm)
   Urea [extracellular space] <=> Urea [periplasm]
   Genes: WP_016957227.1

129. Xanthine transport via diffusion (extracellular to periplasm)
   Xanthine [extracellular space] <=> Xanthine [periplasm]
   Genes: WP_016957227.1

130. Xanthosine transport via diffusion (extracellular to periplasm)
   Xanthosine [extracellular space] <=> Xanthosine [periplasm]
   Genes: WP_016957227.1

131. D-xylose transport via diffusion (extracellular to periplasm)
   D-Xylose [extracellular space] <=> D-Xylose [periplasm]
   Genes: WP_016957227.1

132. L-xylulose transport via diffusion (extracellular to periplasm)
   L-Xylulose [extracellular space] <=> L-Xylulose [periplasm]
   Genes: WP_016957227.1

133. Zinc (Zn+2) transport via diffusion (extracellular to periplasm)
   Zinc [extracellular space] <=> Zinc [periplasm]
   Genes: WP_016954761.1 or WP_016957227.1